MapMan bin: Cell cycle organisation > germline development > central cell fertilization > regulatory factor (GLAUCE)
Species: Cucumis sativus L.
Database: MapMan bin assignment (PLAZA 5.0)
Identifier: 13.7.3.1
Parent bin: Cell cycle organisation > germline development > central cell fertilization

Genes assigned to this bin (1):
- CsaV3_2G010300
